Cysteine Metabolism in Roseovarius nubinhibens ISM
Subsystem of EMBL GEMs Roseovarius nubinhibens ISM, a genome-scale metabolic model of Roseovarius nubinhibens ISM. It holds 12 reactions and 17 genes.
The model file names no subsystems; reactions are grouped by the subsystem or pathway that their identifiers have in BiGG, VMH, KEGG or MetaCyc, so a group may be only a fragment of its pathway.

1. Alanyl aminopeptidase (cys-gly) (AMPTASECG), EC 3.4.13.18
   Cys-Gly + H2O -> L-Cysteine + Glycine  (cytosol)
   Genes: WP_009812090.1 or WP_009812495.1 or WP_009815432.1

2. Cysteine synthase  Thiosulfate (AHSERL4), EC 2.5.1.47, 2.5.1.49, 4.2.99.8
   O-Acetyl-L-serine + Reduced thioredoxin + Thiosulfate <-> Acetate + L-Cysteine + H+ + Sulfite + Oxidized thioredoxin  (cytosol)
   Genes: WP_009813587.1

3. Cysteine Desulfhydrase (CYSDS), EC 4.4.1.8
   L-Cysteine + H2O -> Hydrogen sulfide + Ammonium + Pyruvate  (cytosol)
   Genes: WP_009813935.1

4. Cysteine synthase (CYSS), EC 2.5.1.65
   O-Acetyl-L-serine + Hydrogen sulfide -> Acetate + L-Cysteine + H+  (cytosol)
   Genes: WP_009813587.1 or WP_009814447.1 or WP_009814890.1

5. Cysteine synthase (CYSS_2), EC 2.5.1.47, 2.5.1.65
   O-Acetyl-L-serine + Hydrogen sulfide -> Acetate + L-Cysteine  (cytosol)
   Genes: WP_009813587.1

6. Sulfate adenyltransferase (SADT2), EC 2.7.7.4
   ATP + GTP + H2O + Sulfate -> Adenosine 5'-phosphosulfate + GDP + Phosphate + Diphosphate  (cytosol)
   Genes: WP_009812398.1

7. Adenylyl-sulfate kinase (ADSK), EC 2.7.1.25
   Adenosine 5'-phosphosulfate + ATP -> ADP + H+ + 3'-Phosphoadenylyl sulfate  (cytosol)
   Genes: WP_040617936.1

8. Phosphoadenylyl-sulfate reductase (thioredoxin) (PAPSR), EC 1.8.4.8
   3'-Phosphoadenylyl sulfate + Reduced thioredoxin -> 2 H+ + Adenosine 3',5'-bisphosphate + Sulfite + Oxidized thioredoxin  (cytosol)
   Genes: WP_009813387.1 or WP_009813510.1 or WP_009815157.1

9. 3',5'-bisphosphate nucleotidase (BPNT), EC 3.1.3.7
   H2O + Adenosine 3',5'-bisphosphate -> AMP + Phosphate  (cytosol)
   Genes: WP_009815184.1 or WP_040617924.1

10. Phosphoadenylyl-sulfate reductase (glutaredoxin) (PAPSR2), EC 1.8.4.8
   Glutaredoxin (reduced) + 3'-Phosphoadenylyl sulfate -> Glutaredoxin (oxidized) + 2 H+ + Adenosine 3',5'-bisphosphate + Sulfite  (cytosol)
   Genes: WP_009813336.1

11. S-sulfo-L-cysteine sulfite lyase (SCYSSL)
   2 Reduced glutathione + S-Sulfo-L-cysteine -> L-Cysteine + Oxidized glutathione + H+ + Sulfite  (cytosol)

12. Serine O-acetyltransferase (SERAT), EC 2.3.1.30
   Acetyl-CoA + L-Serine <-> O-Acetyl-L-serine + CoA  (cytosol)
   Genes: WP_009812729.1 or WP_009813067.1

Genes: WP_040617936.1, WP_009813587.1, WP_009812090.1, WP_009812495.1, WP_009815432.1, WP_009815184.1, WP_040617924.1, WP_009813935.1, WP_009814447.1, WP_009814890.1, WP_009813387.1, WP_009813510.1, WP_009815157.1, WP_009813336.1, WP_009812398.1, WP_009812729.1, WP_009813067.1